Organism: Mus musculus (translated from human by orthology)
Evidence: text mining, prediction, high-throughput screens or automatic expansion of pathway diagrams; not curated as such by hand

Text-mined or predicted regulation:
Transcription factors without a cited paper, each regulates transcription of [this gene product]: Cebpa, Ets1, Foxp1, Hnf4a, Mitf, Stat1 [PAZAR, DoRothEA confidence D]

Target: Dhx33
Identifier: Q80VY9
Protein name: ATP-dependent RNA helicase DHX33